Acetyl-CoA biosynthesis in Exiguobacterium oxidotolerans

Class: Metabolic intermediate biosynthesis. Proteins placed by automatic annotation (unreviewed entries).

Sub-pathway: acetyl-CoA from acetate
Step 1 of 2: acetate kinase (EC 2.7.2.1). Genes: ackA (EXIGUO9Y_270222, A0A653IC18)
  acetate + ATP = acetyl phosphate + ADP [RHEA:11352]
